A KEGG organism pathway
Organism: Fusarium keratoplasticum (Eukaryotes > Fungi > Ascomycetes > Sordariomycetes)
Genes are placed on KEGG's reference pathway by orthology. The organism may not use every step.

Genes
- NCS57_00276900: hypothetical protein [K08770]
- NCS57_00399300: hypothetical protein [K08770]
- NCS57_00684300: hypothetical protein [K02977]
- NCS57_00223400: hypothetical protein [K03178; EC 6.2.1.45]
- NCS57_01028500: ThiF domain-containing protein [K10684; EC 6.2.1.45]
- NCS57_00576700: ubiquitin-activating enzyme E1-like protein [K10685; EC 6.2.1.45]
- NCS57_00113100: NEDD8-activating enzyme E1 catalytic subunit [K10686; EC 6.2.1.64]
- NCS57_00246400: hypothetical protein [K10573; EC 2.3.2.23]
- NCS57_00032600: Ubiquitin-conjugating enzyme E2-20 kDa [K06688; EC 2.3.2.23]

Name of this pathway: Ubiquitin mediated proteolysis - Fusarium keratoplasticum
KEGG pathway fkr04120
Class: Genetic Information Processing > Folding, sorting and degradation
